Sulfate assimilation in Vespula vulgaris

Class: Sulfur metabolism. Proteins placed by automatic annotation (unreviewed entries).

Member: sulfate adenylyltransferase (EC 2.7.7.4). Genes: HZH66_001278 (A0A834NK48)
  sulfate + ATP + H(+) = adenosine 5'-phosphosulfate + diphosphate [RHEA:18133]
